# Lysine degradation - Egretta garzetta (little egret)
KEGG pathway egz00310
Organism: Egretta garzetta (little egret) (Eukaryotes > Animals > Birds > other Neoaves)
Genes are placed on KEGG's reference pathway by orthology. The organism may not use every step.
Only part of this genome's gene assignments is listed here.
Class: Metabolism > Amino acid metabolism

## Lysine degradation, lysine => saccharopine => acetoacetyl-CoA (module M00032, partly present)
Step 1: L-Lysine => N6-(L-1,3-Dicarboxypropyl)-L-lysine. N6-(L-1,3-Dicarboxypropyl)-L-lysine + NADP+ + H2O <=> L-Lysine + 2-Oxoglutarate + NADPH + H+ (R00716, EC 1.5.1.8). Catalysed by alpha-aminoadipic semialdehyde synthase: AASS (104125682).
Step 2: N6-(L-1,3-Dicarboxypropyl)-L-lysine <=> L-2-Aminoadipate 6-semialdehyde. N6-(L-1,3-Dicarboxypropyl)-L-lysine + NAD+ + H2O <=> L-Glutamate + L-2-Aminoadipate 6-semialdehyde + NADH + H+ (R02313, EC 1.5.1.9). Catalysed by alpha-aminoadipic semialdehyde synthase: AASS.
Step 3: L-2-Aminoadipate 6-semialdehyde => L-2-Aminoadipate. L-2-Aminoadipate 6-semialdehyde + NAD+ + H2O <=> L-2-Aminoadipate + NADH + H+ (R03102, EC 1.2.1.31). Catalysed by aldehyde dehydrogenase family 7 member A1: ALDH7A1 (104124248). Alternatively: L-2-Aminoadipate 6-semialdehyde + NADP+ + H2O <=> L-2-Aminoadipate + NADPH + H+ (R03103, EC 1.2.1.31). Catalysed by aldehyde dehydrogenase family 7 member A1: ALDH7A1.
Step 4: L-2-Aminoadipate <=> 2-Oxoadipate. L-2-Aminoadipate + 2-Oxoglutarate <=> 2-Oxoadipate + L-Glutamate (R01939, EC 2.6.1.39). Catalysed by kynurenine/2-aminoadipate aminotransferase: AADAT (104123112).
Step 5: 2-Oxoadipate + Enzyme N6-(lipoyl)lysine => [Dihydrolipoyllysine-residue succinyltransferase] S-glutaryldihydrolipoyllysine. 2-Oxoadipate + Enzyme N6-(lipoyl)lysine <=> [Dihydrolipoyllysine-residue succinyltransferase] S-glutaryldihydrolipoyllysine + CO2 (R01940, EC 1.2.4.-). Catalysed by 2-oxoadipate dehydrogenase E1 component: DHTKD1 (104135760). Alternatively: 2-Oxoadipate + Thiamin diphosphate <=> 4-Carboxy-1-hydroxybutyryl-ThPP + CO2 (R13166, EC 1.2.4.-). Catalysed by 2-oxoadipate dehydrogenase E1 component: DHTKD1. Then: 4-Carboxy-1-hydroxybutyryl-ThPP + Enzyme N6-(lipoyl)lysine <=> [Dihydrolipoyllysine-residue succinyltransferase] S-glutaryldihydrolipoyllysine + Thiamin diphosphate (R13167, EC 1.2.4.-). Catalysed by 2-oxoadipate dehydrogenase E1 component: DHTKD1.
Step 6: [Dihydrolipoyllysine-residue succinyltransferase] S-glutaryldihydrolipoyllysine => Glutaryl-CoA. Glutaryl-CoA + Enzyme N6-(dihydrolipoyl)lysine <=> CoA + [Dihydrolipoyllysine-residue succinyltransferase] S-glutaryldihydrolipoyllysine (R02571, EC 2.3.1.61). Catalysed by 2-oxoglutarate dehydrogenase E2 component (dihydrolipoamide succinyltransferase): DLST (104133229).
- Alternative to steps 5-6: 2-Oxoadipate => Glutaryl-CoA. 2-Oxoadipate + CoA + NAD+ <=> Glutaryl-CoA + CO2 + NADH + H+ (R01933, EC 1.2.1.-). Catalysed by dihydrolipoyl dehydrogenase: DLD (104123791); 2-oxoglutarate dehydrogenase E2 component (dihydrolipoamide succinyltransferase): DLST; 2-oxoadipate dehydrogenase E1 component: DHTKD1.
Step 7: New starting compound: Enzyme N6-(dihydrolipoyl)lysine => Enzyme N6-(lipoyl)lysine. Enzyme N6-(dihydrolipoyl)lysine + NAD+ <=> Enzyme N6-(lipoyl)lysine + NADH + H+ (R07618, EC 1.8.1.4). Catalysed by dihydrolipoyl dehydrogenase: DLD.
Step 8: From the product of step 6: Glutaryl-CoA => Crotonoyl-CoA. Reaction R02488.
Step 9: Crotonoyl-CoA => (S)-3-Hydroxybutanoyl-CoA. (S)-3-Hydroxybutanoyl-CoA <=> Crotonoyl-CoA + H2O (R03026, EC 4.2.1.17). Catalysed by enoyl-CoA hydratase: ECHS1 (104125143); enoyl-CoA hydratase / 3-hydroxyacyl-CoA dehydrogenase / 3,2-trans-enoyl-CoA isomerase: EHHADH (104131306); enoyl-CoA hydratase / long-chain 3-hydroxyacyl-CoA dehydrogenase: HADHA (104130955).
Step 10: (S)-3-Hydroxybutanoyl-CoA <=> Acetoacetyl-CoA. (S)-3-Hydroxybutanoyl-CoA + NAD+ <=> Acetoacetyl-CoA + NADH + H+ (R01975, EC 1.1.1.35). Catalysed by 3-hydroxyacyl-CoA dehydrogenase: HADH (104135502); enoyl-CoA hydratase / 3-hydroxyacyl-CoA dehydrogenase / 3,2-trans-enoyl-CoA isomerase: EHHADH.

## Further reactions
- Acetoacetyl-CoA => Acetyl-CoA. 2 Acetyl-CoA <=> CoA + Acetoacetyl-CoA (R00238, EC 2.3.1.9). Catalysed by acetyl-CoA C-acetyltransferase: ACAT2 (104124816), ACAT1 (104130066).
- Protein lysine => Procollagen 5-hydroxy-L-lysine. Protein lysine + 2-Oxoglutarate + Oxygen <=> Procollagen 5-hydroxy-L-lysine + Succinate + CO2 (R03376, EC 1.14.11.4). Catalysed by procollagen-lysine,2-oxoglutarate 5-dioxygenase 1: PLOD1 (104133143); procollagen-lysine,2-oxoglutarate 5-dioxygenase 2: PLOD2 (104127078).
- Procollagen 5-hydroxy-L-lysine => 5-(D-Galactosyloxy)-L-lysine-procollagen. UDP-alpha-D-galactose + Procollagen 5-hydroxy-L-lysine <=> UDP + 5-(D-Galactosyloxy)-L-lysine-procollagen (R03380, EC 2.4.1.50). Catalysed by collagen beta-1,O-galactosyltransferase: COLGALT2 (104124555).
- L-Hydroxylysine => 5-Phosphooxy-L-lysine. GTP + L-Hydroxylysine <=> GDP + 5-Phosphooxy-L-lysine (R03378, EC 2.7.1.81). Catalysed by hydroxylysine kinase: HYKK (104130741).
- 5-Phosphooxy-L-lysine => L-2-Aminoadipate 6-semialdehyde. 5-Phosphooxy-L-lysine + H2O <=> L-2-Aminoadipate 6-semialdehyde + Ammonia + Orthophosphate (R10270, EC 4.2.3.134). Catalysed by 5-phosphonooxy-L-lysine phospho-lyase: PHYKPL (104128431).
- Protein lysine => Protein N6-methyl-L-lysine. Protein lysine + S-Adenosyl-L-methionine <=> Protein N6-methyl-L-lysine + S-Adenosyl-L-homocysteine (R03875, EC 2.1.1.354, 2.1.1.355, 2.1.1.356, 2.1.1.357, 2.1.1.359, 2.1.1.360, 2.1.1.361, 2.1.1.364, 2.1.1.367, 2.1.1.370, 2.1.1.371, 2.1.1.60). Catalysed by [histone H3]-lysine9 N-methyltransferase (ecotropic virus integration site 1 protein): MECOM (104132485); [histone H3]-lysine4 N-trimethyltransferase ASH1L: ASH1L (104134854); [histone H3]-lysine4 N-trimethyltransferase MLL1: KMT2A (104135361); [histone H3]-lysine4 N-trimethyltransferase MLL3: KMT2C (104130998); [histone H3]-lysine4 N-trimethyltransferase MLL5: KMT2E (104128583); [histone H3]-lysine9 N-trimethyltransferase SUV39H: SUV39H2 (104132393); [histone H3]-lysine9 N-trimethyltransferase EHMT: EHMT1 (104124045); [histone H3]-lysine4 N-trimethyltransferase SETD1: SETD1B (104122745); [histone H3]-lysine36 N-trimethyltransferase: SETD2 (104123260); [histone H3]-lysine36 N-dimethyltransferase NSD2: NSD2 (104130173); [histone H3]-lysine4 N-dimethyltransferase / [histone H3]-lysine27 N-dimethyltransferase: NSD3 (104125799); [histone H3]-lysine4/36 N-trimethyltransferase SMYD: SMYD3 (104131533), SMYD2 (104132856), 104135262; [histone H3]-lysine79 N-trimethyltransferase: DOT1L (104131107); [histone H4]-lysine20 N-methyltransferase SETD8: KMT5A (104130151); [histone H3]-lysine27 N-trimethyltransferase EZH2: EZH2 (104125781); [histone H3]-lysine4 N-methyltransferase: SETD7 (104134673); [histone H3]-lysine9 N-trimethyltransferase PRDM2: PRDM2 (104133098), PRDM2 (118453070); [histone H3]-lysine36 N-dimethyltransferase SETMAR: 104132668; [histone H3]-lysine36 N-dimethyltransferase NSD1: NSD1 (104128865); [histone H3]-lysine27 N-trimethyltransferase EZH1: EZH1 (104134781); [histone H3]-lysine9 N-trimethyltransferase SETDB2: SETDB2 (104131606); calmodulin-lysine N-methyltransferase: CAMKMT (104123427); [histone H4]-lysine20 N-methyltransferase PRDM6: PRDM6 (104124245); [histone H3]-lysine9 N-methyltransferase: PRDM16 (104129303).
- Protein N6-methyl-L-lysine => Protein N6,N6-dimethyl-L-lysine. S-Adenosyl-L-methionine + Protein N6-methyl-L-lysine <=> S-Adenosyl-L-homocysteine + Protein N6,N6-dimethyl-L-lysine (R04866, EC 2.1.1.354, 2.1.1.355, 2.1.1.356, 2.1.1.357, 2.1.1.359, 2.1.1.360, 2.1.1.362, 2.1.1.370, 2.1.1.371, 2.1.1.60). Catalysed by [histone H3]-lysine4 N-trimethyltransferase ASH1L: ASH1L; [histone H3]-lysine4 N-trimethyltransferase MLL1: KMT2A; [histone H3]-lysine4 N-trimethyltransferase MLL3: KMT2C; [histone H3]-lysine4 N-trimethyltransferase MLL5: KMT2E; [histone H3]-lysine9 N-trimethyltransferase SUV39H: SUV39H2; [histone H3]-lysine9 N-trimethyltransferase EHMT: EHMT1; [histone H3]-lysine4 N-trimethyltransferase SETD1: SETD1B; [histone H3]-lysine36 N-trimethyltransferase: SETD2; [histone H3]-lysine36 N-dimethyltransferase NSD2: NSD2; [histone H3]-lysine4 N-dimethyltransferase / [histone H3]-lysine27 N-dimethyltransferase: NSD3; [histone H3]-lysine4/36 N-trimethyltransferase SMYD: SMYD3, SMYD2, 104135262; [histone H3]-lysine79 N-trimethyltransferase: DOT1L; [histone H4]-N-methyl-L-lysine20 N-methyltransferase: KMT5B (104132445); [histone H3]-lysine27 N-trimethyltransferase EZH2: EZH2; [histone H3]-lysine9 N-trimethyltransferase PRDM2: PRDM2; [histone H3]-lysine36 N-dimethyltransferase SETMAR: 104132668; [histone H3]-lysine36 N-dimethyltransferase NSD1: NSD1; [histone H3]-lysine27 N-trimethyltransferase EZH1: EZH1; [histone H3]-lysine9 N-trimethyltransferase SETDB2: SETDB2; calmodulin-lysine N-methyltransferase: CAMKMT.
- Protein N6,N6-dimethyl-L-lysine => Protein N6,N6,N6-trimethyl-L-lysine. S-Adenosyl-L-methionine + Protein N6,N6-dimethyl-L-lysine <=> S-Adenosyl-L-homocysteine + Protein N6,N6,N6-trimethyl-L-lysine (R04867, EC 2.1.1.354, 2.1.1.355, 2.1.1.356, 2.1.1.359, 2.1.1.360, 2.1.1.366, 2.1.1.60). Catalysed by [histone H3]-lysine4 N-trimethyltransferase ASH1L: ASH1L; [histone H3]-lysine4 N-trimethyltransferase MLL1: KMT2A; [histone H3]-lysine4 N-trimethyltransferase MLL3: KMT2C; [histone H3]-lysine4 N-trimethyltransferase MLL5: KMT2E; [histone H3]-lysine9 N-trimethyltransferase SUV39H: SUV39H2; [histone H3]-lysine9 N-trimethyltransferase EHMT: EHMT1; [histone H3]-N6,N6-dimethyl-lysine9 N-methyltransferase: SETDB1 (104129700); [histone H3]-lysine4 N-trimethyltransferase SETD1: SETD1B; [histone H3]-lysine36 N-trimethyltransferase: SETD2; [histone H3]-lysine36 N-dimethyltransferase NSD2: NSD2; [histone H3]-lysine4 N-dimethyltransferase / [histone H3]-lysine27 N-dimethyltransferase: NSD3; [histone H3]-lysine4/36 N-trimethyltransferase SMYD: SMYD3, SMYD2, 104135262; [histone H3]-lysine79 N-trimethyltransferase: DOT1L; [histone H3]-lysine27 N-trimethyltransferase EZH2: EZH2; [histone H3]-lysine9 N-trimethyltransferase PRDM2: PRDM2; [histone H3]-lysine36 N-dimethyltransferase NSD1: NSD1; [histone H3]-lysine27 N-trimethyltransferase EZH1: EZH1; [histone H3]-lysine9 N-trimethyltransferase SETDB2: SETDB2; calmodulin-lysine N-methyltransferase: CAMKMT.
- N6,N6,N6-Trimethyl-L-lysine => (3S)-3-Hydroxy-N6,N6,N6-trimethyl-L-lysine. N6,N6,N6-Trimethyl-L-lysine + 2-Oxoglutarate + Oxygen <=> (3S)-3-Hydroxy-N6,N6,N6-trimethyl-L-lysine + Succinate + CO2 (R03451, EC 1.14.11.8). Catalysed by trimethyllysine dioxygenase: TMLHE (104129538).
- 4-Trimethylammoniobutanal => 4-Trimethylammoniobutanoate. 4-Trimethylammoniobutanal + NAD+ + H2O <=> 4-Trimethylammoniobutanoate + NADH + H+ (R03283, EC 1.2.1.3, 1.2.1.47). Catalysed by aldehyde dehydrogenase (NAD+): ALDH3A2 (104121895), ALDH2 (104123781); aldehyde dehydrogenase family 9 member A1: ALDH9A1 (104132054); aldehyde dehydrogenase family 7 member A1: ALDH7A1.
- 4-Trimethylammoniobutanoate => Carnitine. 4-Trimethylammoniobutanoate + 2-Oxoglutarate + Oxygen <=> Carnitine + Succinate + CO2 (R02397, EC 1.14.11.1). Catalysed by gamma-butyrobetaine dioxygenase: BBOX1 (104125702).
